Organism: Gynuella sunshinyii YC6258. Proteins placed by automatic annotation (unreviewed entries).

Sub-pathway: acetyl-CoA from acetate
Step 1 of 2: acetate kinase (EC 2.7.2.1). Genes: ackA (YC6258_02609, A0A0C5VJ00)
  acetate + ATP = acetyl phosphate + ADP [RHEA:11352]
Step 2 of 2: phosphate acetyltransferase (EC 2.3.1.8). Genes: YC6258_02608 (A0A0C5VK45)
  acetyl-CoA + phosphate = acetyl phosphate + CoA [RHEA:19521]

Pathway: acetyl-CoA biosynthesis (metabolic intermediate biosynthesis) in Gynuella sunshinyii YC6258.
